Organism: Daucus carota
Source: MapMan bin assignment (PLAZA 5.0)

Genes assigned to this bin (2):
- DCAR_005327
- DCAR_015624

MapMan bin: External stimuli response > salinity > SOS (Salt Overly Sensitive) signalling pathway > regulatory factor (SOS5)
Identifier: 26.6.1.4
Parent bin: External stimuli response > salinity > SOS (Salt Overly Sensitive) signalling pathway
